Organism: Populus trichocarpa
Source: MapMan bin assignment (PLAZA 5.0)

Large subunit zeta (1):
LOC7454422

Large subunit beta (1):
LOC7460683

Medium subunit mu (1):
LOC7475934

MapMan bin: Vesicle trafficking > post-Golgi trafficking > clathrin coated vesicle (CCV) machinery > AP-5 cargo adaptor complex
Identifier: 22.3.1.6
Parent bin: Vesicle trafficking > post-Golgi trafficking > clathrin coated vesicle (CCV) machinery
Child terms with annotated genes: Vesicle trafficking > post-Golgi trafficking > clathrin coated vesicle (CCV) machinery > AP-5 cargo adaptor complex > large subunit zeta (AP5Z) (1); Vesicle trafficking > post-Golgi trafficking > clathrin coated vesicle (CCV) machinery > AP-5 cargo adaptor complex > large subunit beta (AP5B) (1); Vesicle trafficking > post-Golgi trafficking > clathrin coated vesicle (CCV) machinery > AP-5 cargo adaptor complex > medium subunit mu (AP5M) (1)
